DNA replication in Leishmania panamensis

Class: Genetic information processing. Proteins placed by automatic annotation (unreviewed entries).

Member: ribonucleoside-diphosphate reductase (EC 1.17.4.1). Genes: LPMP_280950 (A0A088RUQ3)
  a 2'-deoxyribonucleoside 5'-diphosphate + [thioredoxin]-disulfide + H2O = a ribonucleoside 5'-diphosphate + [thioredoxin]-dithiol [RHEA:23252]
